MapMan bin: DNA damage response > nucleotide excision repair (NER) > multi-functional TFIIh complex > CAK kinase module > cyclin-dependent kinase subunit
Species: Trochodendron aralioides
Database: MapMan bin assignment (PLAZA 5.0)
Identifier: 14.6.3.1.3
Parent bin: DNA damage response > nucleotide excision repair (NER) > multi-functional TFIIh complex > CAK kinase module

Genes assigned to this bin (2):
- TAR371G0684
- TAR629G0907
